Murein Recycling in Leucothrix mucor DSM 2157
Subsystem of EMBL GEMs Leucothrix mucor DSM 2157, a genome-scale metabolic model of Leucothrix mucor DSM 2157. It holds 27 reactions and 27 genes.
The model file names no subsystems; reactions are grouped by the subsystem or pathway that their identifiers have in BiGG, VMH, KEGG or MetaCyc, so a group may be only a fragment of its pathway.

1. Murein D,D-endopeptidase (murein5px4p) (periplasm)
   H2O + Two disacharide linked murein units, pentapeptide crosslinked tetrapeptide (A2pm->D-ala) (middle of chain) -> Two linked disacharide pentapeptide and tetrapeptide murein units (uncrosslinked, middle of chain)  (periplasm)
   Genes: WP_022950488.1 or WP_022953632.1

2. Murein D,D-endopeptidase (murein4px4px4p) (periplasm)
   H2O + Three disacharide linked murein units (tetrapeptide crosslinked tetrapeptide (A2pm->D-ala) & tetrapeptide corsslinked tetrapeptide (A2pm->D-ala)) (middle of chain) -> Three disacharide linked murein units (tetrapeptide crosslinked tetrapeptide (A2pm->D-ala), one uncrosslinked tetrapaptide) (middle of chain)  (periplasm)
   Genes: WP_022950488.1 or WP_022953632.1

3. Murein lytic transglycosylase (murein4px4p4p) (periplasm)
   Three disacharide linked murein units (tetrapeptide crosslinked tetrapeptide (A2pm->D-ala), one uncrosslinked tetrapaptide) (middle of chain) -> N-Acetyl-D-glucosamine(anhydrous)N-Acetylmuramyl-tetrapeptide + Two disacharide linked murein units, tetrapeptide corsslinked tetrapeptide (A2pm->D-ala) (middle of chain)  (periplasm)
   Genes: WP_022950459.1 or WP_022952867.1 or WP_022952983.1 or WP_022954761.1 or WP_084708019.1 or WP_084708078.1

4. N-Acetyl-D-glucosamine(anhydrous)N-Acetylmuramyl-tetrapeptide amidase (periplasm)
   N-Acetyl-D-glucosamine(anhydrous)N-Acetylmuramyl-tetrapeptide + H2O -> L-alanine-D-glutamate-meso-2,6-diaminoheptanedioate-D-alanine + N-Acetyl-D-glucosamine(anhydrous)N-Acetylmuramic acid  (periplasm)
   Genes: WP_022953100.1 or WP_084708177.1

5. Tetrapeptide (LalaDgluMdapDala) transport via ABC system (periplasm)
   ATP [cytosol] + H2O [cytosol] + L-alanine-D-glutamate-meso-2,6-diaminoheptanedioate-D-alanine [periplasm] -> L-alanine-D-glutamate-meso-2,6-diaminoheptanedioate-D-alanine [cytosol] + ADP [cytosol] + H+ [cytosol] + Phosphate [cytosol]
   Genes: WP_022953714.1 and WP_022953715.1 and WP_022953716.1 and WP_022953717.1 and WP_022953718.1

6. UDP-N-acetylmuramate:L-alanyl-gamma-D-glutamyl-meso-diaminopimelate-D-alanine ligase
   L-alanine-D-glutamate-meso-2,6-diaminoheptanedioate-D-alanine + ATP + UDP-N-acetylmuramate -> ADP + H+ + Phosphate + UDP-N-acetylmuramoyl-L-alanyl-D-gamma-glutamyl-meso-2,6-diaminopimelate-D-alanine  (cytosol)
   Genes: WP_022954403.1

7. UDP-N-acetylmuramoyl-L-alanyl-D-gamma-glutamyl-meso-2,6-diaminopimelate-D-alanine L,D-carboxypeptidase
   H2O + UDP-N-acetylmuramoyl-L-alanyl-D-gamma-glutamyl-meso-2,6-diaminopimelate-D-alanine -> D-Alanine + UDP-N-acetylmuramoyl-L-alanyl-D-gamma-glutamyl-meso-2,6-diaminopimelate  (cytosol)

8. GlcNAc-anhMurNAc transport in via proton symport (periplasm)
   N-Acetyl-D-glucosamine(anhydrous)N-Acetylmuramic acid [periplasm] + H+ [periplasm] -> N-Acetyl-D-glucosamine(anhydrous)N-Acetylmuramic acid [cytosol] + H+ [cytosol]
   Genes: WP_026744696.1

9. N-Acetyl-D-glucosamine(anhydrous)N-Acetylmuramyl beta -1,4-N-acetylglucosaminidase
   N-Acetyl-D-glucosamine(anhydrous)N-Acetylmuramic acid + H2O -> N-Acetyl-D-glucosamine + 1,6-anhydrous-N-Acetylmuramate  (cytosol)
   Genes: WP_022951905.1

10. N-acetylglucosamine kinase, EC 2.7.1.59
   N-Acetyl-D-glucosamine + ATP -> N-Acetyl-D-glucosamine 6-phosphate + ADP + H+  (cytosol)

11. 1,6-anhydrous-N-Acetylmuramate kinase
   1,6-anhydrous-N-Acetylmuramate + ATP + H2O -> N-acetylmuramate 6-phosphate + ADP + H+  (cytosol)
   Genes: WP_040504396.1

12. GlcNAc-anhMurNAc tetrapeptide transport in via proton symport (periplasm)
   N-Acetyl-D-glucosamine(anhydrous)N-Acetylmuramyl-tetrapeptide [periplasm] + H+ [periplasm] -> N-Acetyl-D-glucosamine(anhydrous)N-Acetylmuramyl-tetrapeptide [cytosol] + H+ [cytosol]
   Genes: WP_026744696.1

13. N-Acetyl-D-glucosamine(anhydrous)N-Acetylmuramyl-tetrapeptide amidase
   N-Acetyl-D-glucosamine(anhydrous)N-Acetylmuramyl-tetrapeptide + H2O -> L-alanine-D-glutamate-meso-2,6-diaminoheptanedioate-D-alanine + N-Acetyl-D-glucosamine(anhydrous)N-Acetylmuramic acid  (cytosol)
   Genes: WP_022951634.1 or WP_022953100.1

14. N-Acetyl-D-glucosamine(anhydrous)N-Acetylmuramyl-tetrapeptide beta -1,4-N-acetylglucosaminidase
   N-Acetyl-D-glucosamine(anhydrous)N-Acetylmuramyl-tetrapeptide + H2O -> N-Acetyl-D-glucosamine + 1,6-anhydrous-N-Acetylmuramyl-tetrapeptide  (cytosol)
   Genes: WP_022951905.1

15. Anhydrous-N-Acetylmuramyl-tetrapeptide amidase
   1,6-anhydrous-N-Acetylmuramyl-tetrapeptide + H2O -> L-alanine-D-glutamate-meso-2,6-diaminoheptanedioate-D-alanine + 1,6-anhydrous-N-Acetylmuramate  (cytosol)
   Genes: WP_022951634.1 or WP_022953100.1

16. Murein D,D-endopeptidase (murein4px4p) (periplasm)
   H2O + Two disacharide linked murein units, tetrapeptide corsslinked tetrapeptide (A2pm->D-ala) (middle of chain) -> Two linked disacharide tetrapeptide murein units (uncrosslinked, middle of chain)  (periplasm)
   Genes: WP_022950488.1 or WP_022953632.1

17. Murein lytic transglycosylase (murein4p4p) (periplasm)
   Two linked disacharide tetrapeptide murein units (uncrosslinked, middle of chain) -> 2 N-Acetyl-D-glucosamine(anhydrous)N-Acetylmuramyl-tetrapeptide  (periplasm)
   Genes: WP_022950459.1 or WP_022952867.1 or WP_022952983.1 or WP_022954761.1 or WP_084708019.1 or WP_084708078.1

18. Murein L,D-endopeptidase (murein5px3p) (periplasm)
   H2O + Two disacharide linked murein units, pentapeptide corsslinked tripeptide (A2pm->A2pm) (middle of chain) -> Two linked disacharide pentapeptide and tripeptide murein units (uncrosslinked, middle of chain)  (periplasm)
   Genes: WP_022950492.1 or WP_022950640.1 or WP_022951830.1 or WP_022953689.1 or WP_022954375.1 or WP_022954376.1 or WP_084708012.1

19. Murein lytic transglycosylase (murein4p3p) (periplasm)
   Two linked disacharide tetrapeptide and tripeptide murein units (uncrosslinked, middle of chain) -> N-Acetyl-D-glucosamine(anhydrous)N-Acetylmuramyl-tripeptide + N-Acetyl-D-glucosamine(anhydrous)N-Acetylmuramyl-tetrapeptide  (periplasm)
   Genes: WP_022950459.1 or WP_022952867.1 or WP_022952983.1 or WP_022954761.1 or WP_084708019.1 or WP_084708078.1

20. N-Acetyl-D-glucosamine(anhydrous)N-Acetylmuramyl-tripeptide amidase (periplasm)
   N-Acetyl-D-glucosamine(anhydrous)N-Acetylmuramyl-tripeptide + H2O -> L-alanine-D-glutamate-meso-2,6-diaminoheptanedioate + N-Acetyl-D-glucosamine(anhydrous)N-Acetylmuramic acid  (periplasm)
   Genes: WP_022953100.1 or WP_084708177.1

21. Tripeptide (LalaDgluMdap) transport via ABC system (periplasm)
   ATP [cytosol] + H2O [cytosol] + L-alanine-D-glutamate-meso-2,6-diaminoheptanedioate [periplasm] -> L-alanine-D-glutamate-meso-2,6-diaminoheptanedioate [cytosol] + ADP [cytosol] + H+ [cytosol] + Phosphate [cytosol]
   Genes: WP_022953714.1 and WP_022953715.1 and WP_022953716.1 and WP_022953717.1 and WP_022953718.1

22. UDP-N-acetylmuramate:L-alanyl-gamma-D-glutamyl-meso-diaminopimelate ligase
   L-alanine-D-glutamate-meso-2,6-diaminoheptanedioate + ATP + UDP-N-acetylmuramate -> ADP + H+ + Phosphate + UDP-N-acetylmuramoyl-L-alanyl-D-gamma-glutamyl-meso-2,6-diaminopimelate  (cytosol)
   Genes: WP_022954403.1

23. GlcNAc-anhMurNAc tripeptide transport in via proton symport (periplasm)
   N-Acetyl-D-glucosamine(anhydrous)N-Acetylmuramyl-tripeptide [periplasm] + H+ [periplasm] -> N-Acetyl-D-glucosamine(anhydrous)N-Acetylmuramyl-tripeptide [cytosol] + H+ [cytosol]
   Genes: WP_026744696.1

24. N-Acetyl-D-glucosamine(anhydrous)N-Acetylmuramyl-tripeptide amidase
   N-Acetyl-D-glucosamine(anhydrous)N-Acetylmuramyl-tripeptide + H2O -> L-alanine-D-glutamate-meso-2,6-diaminoheptanedioate + N-Acetyl-D-glucosamine(anhydrous)N-Acetylmuramic acid  (cytosol)
   Genes: WP_022951634.1 or WP_022953100.1

25. N-Acetyl-D-glucosamine(anhydrous)N-Acetylmuramyl-tripeptide beta -1,4-N-acetylglucosaminidase
   N-Acetyl-D-glucosamine(anhydrous)N-Acetylmuramyl-tripeptide + H2O -> N-Acetyl-D-glucosamine + 1,6-anhydrous-N-Acetylmuramyl-tripeptide  (cytosol)
   Genes: WP_022951905.1

26. Anhydrous-N-Acetylmuramyl-tripeptide amidase
   1,6-anhydrous-N-Acetylmuramyl-tripeptide + H2O -> L-alanine-D-glutamate-meso-2,6-diaminoheptanedioate + 1,6-anhydrous-N-Acetylmuramate  (cytosol)
   Genes: WP_022951634.1 or WP_022953100.1

27. Murein lytic transglycosylase (murein3p3p) (periplasm)
   Two linked disacharide tripeptide murein units (uncrosslinked, middle of chain) -> 2 N-Acetyl-D-glucosamine(anhydrous)N-Acetylmuramyl-tripeptide  (periplasm)
   Genes: WP_022950459.1 or WP_022952867.1 or WP_022952983.1 or WP_022954761.1 or WP_084708019.1 or WP_084708078.1

Genes: WP_022953714.1, WP_022953715.1, WP_022953716.1, WP_022953717.1, WP_022953718.1, WP_022951634.1, WP_022953100.1, WP_084708177.1, WP_022951905.1, WP_026744696.1, WP_040504396.1, WP_022950488.1, WP_022953632.1, WP_022950492.1, WP_022950640.1, WP_022951830.1, WP_022953689.1, WP_022954375.1, WP_022954376.1, WP_084708012.1, WP_022950459.1, WP_022952867.1, WP_022952983.1, WP_022954761.1, WP_084708019.1, WP_084708078.1, WP_022954403.1